One subsystem of EMBL GEMs Brevundimonas viscosa CGMCC 1 10683, a genome-scale metabolic model of Brevundimonas viscosa CGMCC 1 10683: 4 reactions and 3 genes.
The model file names no subsystems; reactions are grouped by the subsystem or pathway that their identifiers have in BiGG, VMH, KEGG or MetaCyc, so a group may be only a fragment of its pathway.

1. Glycine C acetyltransferase  irreversible, EC 2.3.1.37
   L-2-Amino-3-oxobutanoate + CoA => Acetyl-CoA + Glycine  (cytosol)
   Genes: WP_092308988.1

2. HSDx, EC 1.1.1.3
   L-Homoserine + NAD+ <=> L-Aspartate 4-semialdehyde + H+ + NADH  (cytosol)

3. L-allo-Threonine Aldolase, EC 4.1.2.5
   L-Allo-threonine => Acetaldehyde + Glycine  (cytosol)
   Genes: WP_092308492.1 or WP_092311982.1

4. Threonine aldolase, EC 4.1.2.5
   L-Threonine => Acetaldehyde + Glycine  (cytosol)
   Genes: WP_092308492.1 or WP_092311982.1

Subsystem: Glycine, serine, alanine, and threonine metabolism